MapMan bin: Protein translocation > nucleus > nucleocytoplasmic transport > cargo receptor activities > export karyopherin (XPO7)
Species: Utricularia gibba
Database: MapMan bin assignment (PLAZA 5.0)
Identifier: 23.5.1.2.14
Parent bin: Protein translocation > nucleus > nucleocytoplasmic transport > cargo receptor activities

Genes assigned to this bin (1):
- unitig_22.g5335
